Hexose metabolism in Secundilactobacillus pentosiphilus

Class: Carbohydrate metabolism. Proteins placed by automatic annotation (unreviewed entries).

Member: maltose epimerase (EC 5.1.3.21). Genes: galM_2 (IWT140_01595, A0A1Z5IRA6)
  alpha-maltose = beta-maltose [RHEA:21228]
